LPS core biosynthesis in Pandoraea horticolens

Class: Bacterial outer membrane biogenesis. Proteins placed by automatic annotation (unreviewed entries).

Member: lipid IVA 3-deoxy-D-manno-octulosonic acid transferase (EC 2.4.99.12). Genes: PHO31112_01894 (A0A5E4UBK4)
  lipid IVA (E. coli) + CMP-3-deoxy-beta-D-manno-octulosonate = alpha-Kdo-(2->6)-lipid IVA (E. coli) + CMP + H(+) [RHEA:28066]
